Organism: Psychroflexus halocasei. Proteins placed by automatic annotation (unreviewed entries).

Other members. Genes: SAMN05421540_10937 (A0A1H4CY40)

Pathway: purine nucleoside salvage (purine metabolism) in Psychroflexus halocasei.
